# Redox homeostasis > controlled reactive oxygen generation

Organism: Vanilla planifolia
Source: MapMan bin assignment (PLAZA 5.0)

Redox homeostasis > controlled reactive oxygen generation > NADPH-oxidase (Rboh) (6):
- HPP92_005136
- HPP92_005477
- HPP92_019349
- HPP92_019350
- HPP92_023049
- HPP92_023099

Redox homeostasis > controlled reactive oxygen generation > xanthine dehydrogenase (1):
HPP92_023576

Identifier: 10.1
Parent bin: Redox homeostasis
Child terms with annotated genes: Redox homeostasis > controlled reactive oxygen generation > NADPH-oxidase (Rboh) (6); Redox homeostasis > controlled reactive oxygen generation > xanthine dehydrogenase (1)
